Organism: Acinetobacter courvalinii. Proteins placed by automatic annotation (unreviewed entries).

Member: trehalose-phosphatase (EC 3.1.3.12). Genes: F888_02076 (N9R6E9)
  alpha,alpha-trehalose 6-phosphate + H2O = alpha,alpha-trehalose + phosphate [RHEA:23420]

Pathway: trehalose biosynthesis (glycan biosynthesis) in Acinetobacter courvalinii.
